EMBL GEMs Cryobacterium flavum CGMCC 1 11215: Threonine and Lysine Metabolism
Organism: Cryobacterium flavum CGMCC 1 11215
13 reactions and 17 genes.
The model file names no subsystems; reactions are grouped by the subsystem or pathway that their identifiers have in BiGG, VMH, KEGG or MetaCyc, so a group may be only a fragment of its pathway.

reaction | equation | compartment | EC | gene rule | PMID
Aspartate kinase | L-Aspartate + ATP ⇌ 4-Phospho-L-aspartate + ADP | cytosol | 2.7.2.4 | WP_092340317.1 | -
Aspartate-semialdehyde dehydrogenase | L-Aspartate 4-semialdehyde + NADP+ + Phosphate ⇌ 4-Phospho-L-aspartate + H+ + NADPH | cytosol | 1.2.1.11 | WP_092340316.1 | -
L-allo-threonine dehydrogenase | L-Allo-threonine + NADP+ ⇌ L-2-Amino-3-oxobutanoate + H+ + NADPH | cytosol | 1.1.1.381 | WP_092340574.1 | -
Homoserine dehydrogenase (NADPH) | L-Homoserine + NADP+ ⇌ L-Aspartate 4-semialdehyde + H+ + NADPH | cytosol | 1.1.1.3 | WP_092341089.1 | -
Dihydrodipicolinate synthase | L-Aspartate 4-semialdehyde + Pyruvate → 2,3-Dihydrodipicolinate + H+ + 2 H2O | cytosol | - | WP_092338765.1 or WP_092341106.1 | -
Dihydrodipicolinate reductase (NADPH) | 2,3-Dihydrodipicolinate + H+ + NADPH → NADP+ + 2,3,4,5-Tetrahydrodipicolinate | cytosol | 1.3.1.26 | WP_092341021.1 | -
Tetrahydrodipicolinate succinylase | H2O + Succinyl-CoA + 2,3,4,5-Tetrahydrodipicolinate → CoA + N-Succinyl-2-L-amino-6-oxoheptanedioate | cytosol | 2.3.1.117 | WP_092340760.1 | -
Succinyldiaminopimelate transaminase | 2-Oxoglutarate + N-Succinyl-LL-2,6-diaminoheptanedioate ⇌ L-Glutamate + N-Succinyl-2-L-amino-6-oxoheptanedioate | cytosol | 2.6.1.17 | WP_092340751.1 or WP_092341544.1 | -
Homoserine kinase | ATP + L-Homoserine → ADP + H+ + O-Phospho-L-homoserine | cytosol | 2.7.1.39 | WP_092340857.1 | -
Threonine synthase | H2O + O-Phospho-L-homoserine → Phosphate + L-Threonine | cytosol | 4.2.3.1 | WP_092340841.1 or WP_092340856.1 | -
Succinyl-diaminopimelate desuccinylase | H2O + N-Succinyl-LL-2,6-diaminoheptanedioate → LL-2,6-Diaminoheptanedioate + Succinate | cytosol | 3.5.1.18 | WP_092338041.1 or WP_092340761.1 | -
Diaminopimelate epimerase | LL-2,6-Diaminoheptanedioate ⇌ Meso-2,6-Diaminoheptanedioate | cytosol | 5.1.1.7 | WP_092341039.1 | -
Diaminopimelate decarboxylase | Meso-2,6-Diaminoheptanedioate + H+ → CO2 + L-Lysine | cytosol | 4.1.1.20 | WP_092340855.1 | -